A KEGG organism pathway
Organism: Hevea brasiliensis (rubber tree) (Eukaryotes > Plants > Eudicots > Spurge family)
Genes are placed on KEGG's reference pathway by orthology. The organism may not use every step.

## Genes
110669054: 30S ribosomal protein S1, chloroplastic isoform X1 [K02945]
110641931: uncharacterized protein LOC110641931 [K02945]
110637223: 30S ribosomal protein S1, chloroplastic-like [K02945]
rps2 (10351894): ribosomal protein S2 [K02967]
rps3 (10351941): ribosomal protein S3 [K02982]
rps4 (10351977): ribosomal protein S4 [K02986]
110655368: 30S ribosomal protein S5, chloroplastic-like [K02988]
110659606: uncharacterized protein LOC110659606 [K02988]
110658663: 30S ribosomal protein S6 alpha, chloroplastic-like [K02990]
110669009: MATH and LRR domain-containing protein PFE0570w [K02990]
110653894: uncharacterized protein LOC110653894 [K02992]
rps7 (10351991): ribosomal protein S7 [K02992]
rps7 (10352016): ribosomal protein S7 [K02992]
rps8 (10351985): ribosomal protein S8 [K02994]
110658166: uncharacterized protein LOC110658166 [K02996]
110671069: 30S ribosomal protein S9, chloroplastic-like [K02996]
110631606: 30S ribosomal protein S9, chloroplastic-like [K02996]
110651000: 30S ribosomal protein S10, chloroplastic-like [K02946]
110633994: uncharacterized protein LOC110633994 [K02946]
rps11 (10351936): ribosomal protein S11 [K02948]
110649897: probable ribosomal protein S11, mitochondrial [K02948]
rps12 (10352012): ribosomal protein S12 [K02950]
rps12 (10351928): ribosomal protein S12 [K02950]
110665560: small ribosomal subunit protein S13, mitochondrial-like isoform X1 [K02952]
110665561: small ribosomal subunit protein S13, mitochondrial-like isoform X1 [K02952]
110647011: 30S ribosomal protein S13, chloroplastic [K02952]
rps14 (10351976): ribosomal protein S14 [K02954]
110662375: uncharacterized protein LOC110662375 [K02954]
rps15 (10351959): ribosomal protein S15 [K02956]
rps16 (10351887): ribosomal protein S16 [K02959]
110647315: 30S ribosomal protein S16-2, chloroplastic/mitochondrial-like [K02959]
110660531: 30S ribosomal protein S16-2, chloroplastic/mitochondrial-like [K02959]
110632050: 30S ribosomal protein S16-2, chloroplastic/mitochondrial-like [K02959]
110644752: uncharacterized protein LOC110644752 [K02961]
110649706: uncharacterized protein LOC110649706 [K02961]
110645941: 30S ribosomal protein S17, chloroplastic [K02961]
rps18 (10351926): ribosomal protein S18 [K02963]
rps19 (10351943): ribosomal protein S19 [K02965]
110655324: 30S ribosomal protein S20, chloroplastic [K02968]
110645621: uncharacterized protein LOC110645621 isoform X1 [K02970]
110666684: 40S ribosomal protein S2-4-like [K02981]
110666686: 40S ribosomal protein S2-4-like [K02981]
110633837: 40S ribosomal protein S2-4-like [K02981]
110645463: 40S ribosomal protein S3-3-like [K02985]
110653201: 40S ribosomal protein S3-1 [K02985]
110670049: 40S ribosomal protein S3-3-like [K02985]
110652693: 40S ribosomal protein S3-3-like [K02985]
110636889: 40S ribosomal protein S3-3-like isoform X1 [K02985]
110673278: 40S ribosomal protein S3a-like [K02984]
110662582: 40S ribosomal protein S3a-2-like [K02984]
110656757: 40S ribosomal protein S3a-2 [K02984]
110632798: 40S ribosomal protein S3a isoform X1 [K02984]
110664465: 40S ribosomal protein S4 [K02987]
110664479: 40S ribosomal protein S4-like [K02987]
110632455: 40S ribosomal protein S4-1-like [K02987]
110632456: 40S ribosomal protein S4-1-like [K02987]
110634685: 40S ribosomal protein S4-1 [K02987]
110632266: 40S ribosomal protein S4-1-like [K02987]
110664788: 40S ribosomal protein S5 isoform X1 [K02989]
110668377: 40S ribosomal protein S5-like [K02989]
110668378: 40S ribosomal protein S5-like [K02989]
110668383: 40S ribosomal protein S5-like [K02989]
110668386: 40S ribosomal protein S5-like [K02989]
110668388: 40S ribosomal protein S5-like [K02989]
110668389: 40S ribosomal protein S5-like [K02989]
110668390: 40S ribosomal protein S5-like [K02989]
110662945: 40S ribosomal protein S6 [K02991]
110646758: 40S ribosomal protein S6-like [K02991]
110633538: 40S ribosomal protein S6-like [K02991]
110636713: 40S ribosomal protein S6-like [K02991]
110653060: 40S ribosomal protein S7-like [K02993]
110663228: 40S ribosomal protein S7 [K02993]
110639170: 40S ribosomal protein S7-like [K02993]
110646238: 40S ribosomal protein S8-like [K02995]
110651782: 40S ribosomal protein S8-like [K02995]
110665204: 40S ribosomal protein S8-like [K02995]
110666065: 40S ribosomal protein S8-2-like [K02995]
110633653: 40S ribosomal protein S8 [K02995]
110662484: 40S ribosomal protein S9-2 [K02997]
110666822: 40S ribosomal protein S9-2-like [K02997]
110643603: 40S ribosomal protein S9-2 isoform X1 [K02997]
110638768: 40S ribosomal protein S9-2-like [K02997]
110635225: 40S ribosomal protein S9-2-like isoform X1 [K02997]
110658186: 40S ribosomal protein S10-1-like [K02947]
110658187: 40S ribosomal protein S10-1-like [K02947]
110664141: 40S ribosomal protein S10-1-like [K02947]
110637436: 40S ribosomal protein S10-1-like isoform X1 [K02947]
110649049: 40S ribosomal protein S11 [K02949]
110648307: 40S ribosomal protein S11-like [K02949]
110654005: 40S ribosomal protein S11-like [K02949]
110651883: 40S ribosomal protein S11-like [K02949]
110633903: 40S ribosomal protein S11-like [K02949]
110650714: 40S ribosomal protein S12-like [K02951]
110640765: 40S ribosomal protein S12-like [K02951]
110634985: 40S ribosomal protein S12-like [K02951]
110641230: 40S ribosomal protein S12-like [K02951]
110656229: 40S ribosomal protein S13 [K02953]
110670212: 40S ribosomal protein S13-like [K02953]
110669668: 40S ribosomal protein S13-like [K02953]
110663004: 40S ribosomal protein S13-like [K02953]
110656167: 40S ribosomal protein S13-like [K02953]
110631821: 40S ribosomal protein S13-like isoform X1 [K02953]
110661814: 40S ribosomal protein S14-3 isoform X1 [K02955]
110669172: 40S ribosomal protein S14-3 [K02955]
110641802: 40S ribosomal protein S14-3 [K02955]
110673259: 40S ribosomal protein S15-like [K02958]
110659643: 40S ribosomal protein S15-4 isoform X1 [K02958]
110659120: 40S ribosomal protein S15-like [K02958]
110635438: 40S ribosomal protein S15 [K02958]
110659169: 40S ribosomal protein S15a-1-like [K02957]
110645512: 40S ribosomal protein S15a-1-like [K02957]
110653149: 40S ribosomal protein S15a-like [K02957]
110652899: 40S ribosomal protein S15a-1 [K02957]
110633700: 40S ribosomal protein S15a-5 [K02957]
110635901: 40S ribosomal protein S15a-5-like [K02957]
110639728: 40S ribosomal protein S15a-1-like [K02957]
110640153: 40S ribosomal protein S15a-1-like [K02957]
110650409: 40S ribosomal protein S16-like [K02960]
110668185: 40S ribosomal protein S16 [K02960]
110637806: 40S ribosomal protein S16-like [K02960]
110637813: 40S ribosomal protein S16-like [K02960]
110646669: 40S ribosomal protein S17-4-like [K02962]
110652958: 40S ribosomal protein S17-4-like [K02962]
110664075: 40S ribosomal protein S17-3-like [K02962]
110632679: 40S ribosomal protein S17-4-like [K02962]
110633138: 40S ribosomal protein S17-3-like [K02962]
110633139: 40S ribosomal protein S17-3-like [K02962]
110671353: 40S ribosomal protein S18-like [K02964]
110671354: 40S ribosomal protein S18 [K02964]
110645187: 40S ribosomal protein S18-like [K02964]
110664974: 40S ribosomal protein S18-like [K02964]
110637970: 40S ribosomal protein S18-like [K02964]
110657722: 40S ribosomal protein S19-3 [K02966]
110668646: 40S ribosomal protein S19-1-like [K02966]
110659351: 40S ribosomal protein S19-3-like [K02966]
110636247: 40S ribosomal protein S19-3-like [K02966]
110670215: 40S ribosomal protein S20-1-like [K02969]
110669671: 40S ribosomal protein S20-1 [K02969]
110659764: 40S ribosomal protein S21-2-like [K02971]
110648680: 40S ribosomal protein S21-2 [K02971]
110649868: 40S ribosomal protein S23 [K02973]
110655028: 40S ribosomal protein S23 [K02973]
110637999: 40S ribosomal protein S23-like [K02973]
110633974: 40S ribosomal protein S23 isoform X1 [K02973]
110662596: 40S ribosomal protein S24-1 isoform X1 [K02974]
110656750: 40S ribosomal protein S24-1-like isoform X1 [K02974]
110663136: 40S ribosomal protein S25-4-like [K02975]
110653993: 40S ribosomal protein S25-like [K02975]
110673037: 40S ribosomal protein S25-3-like [K02975]
110673064: 40S ribosomal protein S25-2 [K02975]
110669200: 40S ribosomal protein S25-like [K02975]
110669698: 40S ribosomal protein S26-1-like [K02976]
110668095: 40S ribosomal protein S26-2-like [K02976]
110663605: 40S ribosomal protein S27-2-like isoform X1 [K02978]
110649643: 40S ribosomal protein S27-2 [K02978]
110647817: 40S ribosomal protein S27-2-like [K02978]
110664902: 40S ribosomal protein S27-2 [K02978]
110653409: ubiquitin-40S ribosomal protein S27a-like [K02977]
110661742: ubiquitin-40S ribosomal protein S27a-like [K02977]
110673692: ubiquitin-40S ribosomal protein S27a-like [K02977]
110640914: ubiquitin-40S ribosomal protein S27a-like [K02977]
110631632: ubiquitin-40S ribosomal protein S27a [K02977]
110631633: ubiquitin-40S ribosomal protein S27a [K02977]
110649071: 40S ribosomal protein S28-2 [K02979]
110652022: 40S ribosomal protein S28-1-like [K02979]
110655106: 40S ribosomal protein S28-2 [K02979]
110659422: 40S ribosomal protein S28-1-like [K02979]
110635603: 40S ribosomal protein S28-1-like [K02979]
110670396: 40S ribosomal protein S29 [K02980]
110650090: 40S ribosomal protein S29-like [K02980]
110639976: 40S ribosomal protein S29-like [K02980]
110635902: 40S ribosomal protein S30 [K02983]
110633127: 40S ribosomal protein S30-like [K02983]
110664899: 40S ribosomal protein Sa-2-like [K02998]
110664932: 40S ribosomal protein SA-like isoform X1 [K02998]
110633429: 40S ribosomal protein SA-like isoform X1 [K02998]
110670555: 50S ribosomal protein L1, chloroplastic-like isoform X1 [K02863]
110670637: 50S ribosomal protein L1, chloroplastic-like isoform X1 [K02863]
110654622: 50S ribosomal protein L1, chloroplastic-like [K02863]
rpl2 (10351944): ribosomal protein L2 [K02886]
rpl2 (10351946): ribosomal protein L2 [K02886]
110650715: 50S ribosomal protein L3-1, chloroplastic-like [K02906]
110651184: 50S ribosomal protein L3, chloroplastic-like [K02906]
110644305: 50S ribosomal protein L3, chloroplastic-like [K02906]
110635262: 50S ribosomal protein L3-2, chloroplastic [K02906]
110668713: uncharacterized protein LOC110668713 isoform X1 [K02926]
110640239: 50S ribosomal protein L4, chloroplastic isoform X1 [K02926]
110631949: uncharacterized protein LOC110631949 [K02926]
110637437: 50S ribosomal protein L5, chloroplastic [K02931]
110644971: uncharacterized protein LOC110644971 [K02933]
110670308: uncharacterized protein LOC110670308 [K02933]
110663186: 50S ribosomal protein L6, chloroplastic isoform X1 [K02933]
110671385: 50S ribosomal protein L12, chloroplastic-like [K02935]
110644423: uncharacterized protein LOC110644423 [K02935]
110657100: uncharacterized protein LOC110657100 isoform X1 [K02935]
110672111: 50S ribosomal protein L12-3, chloroplastic-like [K02935]
110666453: uncharacterized protein LOC110666453 [K02935]
110654627: uncharacterized protein LOC110654627 isoform X1 [K02935]
110668526: uncharacterized protein LOC110668526 [K02935]
110637678: uncharacterized protein LOC110637678 [K02935]
110642827: uncharacterized protein LOC110642827 [K02935]
110644420: uncharacterized protein LOC110644420 isoform X1 [K02939]
110673300: 50S ribosomal protein L9, chloroplastic-like isoform X1 [K02939]
110662659: uncharacterized protein LOC110662659 [K02939]
110660528: 50S ribosomal protein L9, chloroplastic isoform X1 [K02939]
110649297: 50S ribosomal protein L10, chloroplastic [K02864]
110658957: 50S ribosomal protein L11, chloroplastic [K02867]
110669771: 54S ribosomal protein L19, mitochondrial [K02867]
110662864: uncharacterized protein LOC110662864 isoform X1 [K02871]
110662865: uncharacterized protein LOC110662865 [K02871]
110646932: 50S ribosomal protein L13, chloroplastic-like [K02871]
110639350: uncharacterized protein LOC110639350 [K02871]
rpl14 (10351939): ribosomal protein L14 [K02874]
110633817: 50S ribosomal protein HLP, mitochondrial-like isoform X1 [K02874]
110673562: uncharacterized protein LOC110673562 [K02876]
110633579: 50S ribosomal protein L15, chloroplastic [K02876]
rpl16 (10351940): ribosomal protein L16 [K02878]
110667705: 50S ribosomal protein L17, chloroplastic isoform X1 [K02879]
110648076: uncharacterized protein LOC110648076 [K02879]
110654141: uncharacterized protein LOC110654141 [K02881]
110660342: uncharacterized protein LOC110660342 [K02881]
110656297: 50S ribosomal protein L18, chloroplastic-like isoform X1 [K02881]
110648056: LOW QUALITY PROTEIN: 50S ribosomal protein L19-2, chloroplastic-like [K02884]
110647833: 50S ribosomal protein L19-1, chloroplastic [K02884]
110646471: 50S ribosomal protein L19-1, chloroplastic-like [K02884]
rpl20 (10351927): ribosomal protein L20 [K02887]
110641676: uncharacterized protein LOC110641676 [K02887]
110632262: uncharacterized protein LOC110632262 [K02887]
110648002: 50S ribosomal protein L21, mitochondrial-like [K02888]
110635289: 50S ribosomal protein L21, chloroplastic [K02888]
110647500: uncharacterized protein LOC110647500 isoform X1 [K02890]
110647502: 54S ribosomal protein L22, mitochondrial-like [K02890]
rpl22 (10351942): ribosomal protein L22 [K02890]
110644713: uncharacterized protein LOC110644713 [K02892]
rpl23 (10351988): ribosomal protein L23 [K02892]
rpl23 (10352020): ribosomal protein L23 [K02892]
110639896: uncharacterized protein LOC110639896 [K02892]
110648493: uncharacterized protein LOC110648493 [K02895]
110645779: 50S ribosomal protein L24, chloroplastic-like [K02895]
110652704: uncharacterized protein LOC110652704 isoform X1 [K02895]
110664939: uncharacterized protein LOC110664939 [K02895]
110655869: uncharacterized protein LOC110655869 [K02897]
110648620: uncharacterized protein LOC110648620 [K02897]
110664126: LOW QUALITY PROTEIN: uncharacterized protein LOC110664126 [K02897]
110634127: uncharacterized protein LOC110634127 [K02897]
110655540: uncharacterized protein LOC110655540 [K02899]
110641395: 50S ribosomal protein L27, chloroplastic [K02899]
110655571: 50S ribosomal protein L28, chloroplastic [K02902]
110636055: 54S ribosomal protein L24, mitochondrial-like [K02902]
110633238: 54S ribosomal protein L24, mitochondrial-like [K02902]
110631508: 50S ribosomal protein L29, chloroplastic-like [K02904]
110650673: uncharacterized protein LOC110650673 [K02907]
110671590: uncharacterized protein LOC110671590 isoform X1 [K02907]
110638118: 50S ribosomal protein L31, chloroplastic [K02909]
110673165: uncharacterized protein LOC110673165 [K02911]
110673187: uncharacterized protein LOC110673187 isoform X1 [K02911]
rpl32 (10351950): ribosomal protein L32 [K02911]
110665328: uncharacterized protein LOC110665328 [K02911]
110670923: uncharacterized protein LOC110670923 [K02913]
rpl33 (10351925): ribosomal protein L33 [K02913]
110631936: uncharacterized protein LOC110631936 [K02913]
110662977: 50S ribosomal protein L34, chloroplastic [K02914]
110642901: 50S ribosomal protein L34, chloroplastic-like [K02914]
110634075: uncharacterized protein LOC110634075 [K02914]
110634076: uncharacterized protein LOC110634076 [K02914]
110673147: 50S ribosomal protein L35, chloroplastic-like [K02916]
110635406: 50S ribosomal protein L35, chloroplastic-like isoform X1 [K02916]
rpl36 (10351937): ribosomal protein L36 [K02919]
110642975: uncharacterized protein LOC110642975 [K02919]
110665478: 60S ribosomal protein L3-1 isoform X1 [K02925]
110666521: 60S ribosomal protein L3-2 [K02925]
110661917: 60S ribosomal protein L3-like [K02925]
110642533: 60S ribosomal protein L3-2-like isoform X1 [K02925]
110642546: 60S ribosomal protein L3-2-like [K02925]
110655019: 60S ribosomal protein L4-like isoform X1 [K02930]
110633808: 60S ribosomal protein L4 [K02930]
110645022: 60S ribosomal protein L5 [K02932]
110646054: 60S ribosomal protein L5-2-like [K02932]
110633861: 60S ribosomal protein L5 [K02932]
110660313: 60S ribosomal protein L6 [K02934]
110647250: 60S ribosomal protein L6-like [K02934]
110651236: 60S ribosomal protein L7-2-like [K02937]
110663325: 60S ribosomal protein L7-2-like [K02937]
110644916: 60S ribosomal protein L7-2-like [K02937]
110644918: 60S ribosomal protein L7-2 [K02937]
110641248: 60S ribosomal protein L7-1 isoform X1 [K02937]
110646071: 60S ribosomal protein L7a-1-like [K02936]
110672370: 60S ribosomal protein L7a-1-like [K02936]
110659626: 60S ribosomal protein L7a-1 [K02936]
110642736: 60S ribosomal protein L7a-1 [K02936]
110667579: 60S ribosomal protein L8-like [K02938]
110654835: 60S ribosomal protein L8 [K02938]
110657202: 60S ribosomal protein L8-like [K02938]
110654746: 60S ribosomal protein L9 [K02940]
110657110: 60S ribosomal protein L9 [K02940]
110657170: 60S ribosomal protein L9-like [K02940]
110632276: 60S ribosomal protein L9 [K02940]
110667304: 60S ribosomal protein L10-like [K02866]
110663253: 60S ribosomal protein L10-like [K02866]
110632445: 60S ribosomal protein L10 [K02866]
110663143: 60S ribosomal protein L10a-2-like [K02865]
110662439: 60S ribosomal protein L10a-2 [K02865]
110649717: 60S ribosomal protein L11 [K02868]
110631900: 60S ribosomal protein L11 [K02868]
110631910: 60S ribosomal protein L11 [K02868]
110667290: 60S ribosomal protein L12 [K02870]
110665887: 60S ribosomal protein L12 [K02870]
110653252: 60S ribosomal protein L12-like [K02870]
110631675: 60S ribosomal protein L12-like [K02870]
110667753: 60S ribosomal protein L13-1-like isoform X1 [K02873]
110652967: 60S ribosomal protein L13-1 [K02873]
110643190: 60S ribosomal protein L13-1-like isoform X1 [K02873]
110641756: 60S ribosomal protein L13-1-like [K02873]
110665862: 60S ribosomal protein L13a-4-like [K02872]
110642060: 60S ribosomal protein L13a-4 [K02872]
110636229: 60S ribosomal protein L13a-4 [K02872]
110670248: probable 60S ribosomal protein L14 [K02875]
110653059: 60S ribosomal protein L14-1-like [K02875]
110655209: probable 60S ribosomal protein L14 [K02875]
110663350: 60S ribosomal protein L14-1-like [K02875]
110663351: 60S ribosomal protein L14-1-like [K02875]
110643452: 60S ribosomal protein L14-1-like [K02875]
110639244: 60S ribosomal protein L14-2-like [K02875]
110635311: 60S ribosomal protein L14-1 [K02875]
110660031: 60S ribosomal protein L14-1-like [K02875]
110640759: 60S ribosomal protein L14-1-like [K02875]
110662478: 60S ribosomal protein L15-1-like [K02877]
110646079: 60S ribosomal protein L15-1-like isoform X1 [K02877]
110669664: 60S ribosomal protein L15-1 [K02877]
110666059: 60S ribosomal protein L15-1-like isoform X1 [K02877]
110666062: 60S ribosomal protein L15-1-like isoform X1 [K02877]
110665262: 60S ribosomal protein L17-2-like isoform X1 [K02880]
110670065: 60S ribosomal protein L17-2-like [K02880]
110638163: 60S ribosomal protein L17-2 [K02880]
110634973: 60S ribosomal protein L17-2-like [K02880]
110665166: 60S ribosomal protein L18-2-like [K02883]
110666149: 60S ribosomal protein L18-2-like [K02883]
110637563: 60S ribosomal protein L18-2 [K02883]
110639334: 60S ribosomal protein L18-2-like [K02883]
110661821: 60S ribosomal protein L18a [K02882]
110642129: 60S ribosomal protein L18a-like isoform X1 [K02882]
110646811: 60S ribosomal protein L19-3 [K02885]
110659269: 60S ribosomal protein L19-2-like [K02885]
110652965: 60S ribosomal protein L19-2-like [K02885]
110653014: 60S ribosomal protein L19-1-like [K02885]
110631475: 60S ribosomal protein L19-3-like [K02885]
110633088: 60S ribosomal protein L19-3-like [K02885]
110662048: 60S ribosomal protein L21-1-like [K02889]
110670093: 60S ribosomal protein L21-1 [K02889]
110640356: 60S ribosomal protein L21-2 [K02889]
110673924: 60S ribosomal protein L22-2-like [K02891]
110637561: 60S ribosomal protein L22-2 [K02891]
110633107: 60S ribosomal protein L22-2-like isoform X1 [K02891]
110635893: 60S ribosomal protein L22-2-like [K02891]
110649579: 60S ribosomal protein L23 [K02894]
110655586: 60S ribosomal protein L23 [K02894]
110655646: 60S ribosomal protein L23 [K02894]
110657928: 60S ribosomal protein L23 isoform X1 [K02894]
110651681: 60S ribosomal protein L23a [K02893]
110660229: 60S ribosomal protein L23a-like [K02893]
110665383: 60S ribosomal protein L23a-like [K02893]
110637582: 60S ribosomal protein L23a-like [K02893]
110668899: 60S ribosomal protein L24-like isoform X1 [K02896]
110651958: probable ribosome biogenesis protein RLP24 [K02896]
110664504: 60S ribosomal protein L24 [K02896]
110658405: 60S ribosomal protein L24-like [K02896]
110670283: 60S ribosomal protein L24-like [K02896]
110641196: 60S ribosomal protein L24 [K02896]
110670533: 60S ribosomal protein L26-1 [K02898]
110654580: 60S ribosomal protein L26-1-like [K02898]
110671524: 60S ribosomal protein L27-3-like [K02901]
110638478: 60S ribosomal protein L27-like [K02901]
110642482: 60S ribosomal protein L27-3 [K02901]
110660838: 60S ribosomal protein L27a-2-like [K02900]
110665344: 60S ribosomal protein L27a-3-like [K02900]
110665365: 60S ribosomal protein L27a-3 [K02900]
110660761: 60S ribosomal protein L27a-3-like [K02900]
110640788: 60S ribosomal protein L27a-3-like [K02900]
110642589: 60S ribosomal protein L27a-3-like [K02900]
110665809: 60S ribosomal protein L28-2-like isoform X1 [K02903]
110639073: 60S ribosomal protein L28-2-like [K02903]
110632951: 60S ribosomal protein L29-1 [K02905]
110633024: 60S ribosomal protein L29-1 [K02905]
110645163: 60S ribosomal protein L30 [K02908]
110671015: 60S ribosomal protein L30-like isoform X1 [K02908]
110655155: 60S ribosomal protein L30-like [K02908]
110642989: 60S ribosomal protein L30-like [K02908]
110648480: 60S ribosomal protein L31 [K02910]
110633708: 60S ribosomal protein L31 [K02910]
110643698: 60S ribosomal protein L31-like [K02910]
110643701: 60S ribosomal protein L31-like [K02910]
110635897: 60S ribosomal protein L31-like [K02910]
110652766: 60S ribosomal protein L32-1 [K02912]
110668571: 60S ribosomal protein L32-1 [K02912]
110668577: 60S ribosomal protein L32-1 [K02912]
110652880: 60S ribosomal protein L32-1 [K02912]
110648933: 60S ribosomal protein L32-1 [K02912]
110650587: 60S ribosomal protein L32-1 [K02912]
110668607: 60S ribosomal protein L32-1-like [K02912]
110659519: 60S ribosomal protein L34-like [K02915]
110670224: 60S ribosomal protein L34 [K02915]
110651298: 60S ribosomal protein L34-like [K02915]
110651331: 60S ribosomal protein L34-like [K02915]
110638777: 60S ribosomal protein L34-like [K02915]
110636898: 60S ribosomal protein L34-like [K02915]
110635218: 60S ribosomal protein L34-like [K02915]
110657105: 60S ribosomal protein L35-like [K02918]
110650001: 60S ribosomal protein L35-like [K02918]
110652705: 60S ribosomal protein L35 [K02918]
110664310: 60S ribosomal protein L35a-1 [K02917]
110671813: 60S ribosomal protein L35a-3-like [K02917]
110652931: 60S ribosomal protein L35a-3-like [K02917]
110649505: 60S ribosomal protein L35a-1-like [K02917]
110640938: 60S ribosomal protein L35a-1-like [K02917]
110660646: 60S ribosomal protein L36-3-like isoform X1 [K02920]
110671770: 60S ribosomal protein L36-2-like [K02920]
110644546: 60S ribosomal protein L36-3-like [K02920]
110646489: 60S ribosomal protein L36-2-like [K02920]
110662202: 60S ribosomal protein L36-2-like [K02920]
110651707: 60S ribosomal protein L37-3 [K02922]
110669079: 60S ribosomal protein L37-1 [K02922]
110650749: 60S ribosomal protein L37-like [K02922]
110645667: 60S ribosomal protein L37-3-like [K02922]
110646166: 60S ribosomal protein L37-1-like [K02922]
110663936: 60S ribosomal protein L37a-like [K02921]
110657494: 60S ribosomal protein L37a isoform X1 [K02921]
110639408: 60S ribosomal protein L37a-like isoform X1 [K02921]
110635791: 60S ribosomal protein L37a [K02921]
110665246: 60S ribosomal protein L38 [K02923]
110659932: 60S ribosomal protein L38-like [K02923]
110665649: 60S ribosomal protein L38-like [K02923]
110640194: 60S ribosomal protein L38 [K02923]
110672969: 60S ribosomal protein L39 [K02924]
110669435: 60S ribosomal protein L39-like [K02924]
110658684: ubiquitin-like [K02927]
110650693: ubiquitin-60S ribosomal protein L40 isoform X1 [K02927]
110652409: ubiquitin-60S ribosomal protein L40 [K02927]
110652410: ubiquitin-60S ribosomal protein L40 [K02927]
110668666: ubiquitin-60S ribosomal protein L40 [K02927]
110646239: 60S ribosomal protein L44 [K02929]
110646240: 60S ribosomal protein L44-like [K02929]
110671611: 60S ribosomal protein L44 [K02929]
110649009: 60S acidic ribosomal protein P0-like isoform X1 [K02941]
110653819: 60S acidic ribosomal protein P0 [K02941]
110653575: 60S acidic ribosomal protein P0-like [K02941]
110656825: 60S acidic ribosomal protein P1-like [K02942]
110651366: 60S acidic ribosomal protein P3-2-like [K02942]
110672729: 60S acidic ribosomal protein P1-like [K02942]
110661666: 60S acidic ribosomal protein P1-like [K02942]
110664976: 60S acidic ribosomal protein P3-like [K02942]
110663600: 60S acidic ribosomal protein P2A-like [K02943]
110649828: 60S acidic ribosomal protein P2A-like [K02943]
110654155: 60S acidic ribosomal protein P2A-like [K02943]
110652055: 60S acidic ribosomal protein P2-4-like isoform X1 [K02943]

The pathway described above: Ribosome - Hevea brasiliensis (rubber tree)
KEGG pathway hbr03010
Class: Genetic Information Processing > Translation
